# Glycosphingolipid biosynthesis - ganglio series - Sugiyamaella lignohabitans
KEGG pathway slb00604
Organism: Sugiyamaella lignohabitans (Eukaryotes > Fungi > Ascomycetes > Dipodascomycetes)
Derived from the reference map by orthology, which does not show that the pathway is active here.
Class: Metabolism > Glycan biosynthesis and metabolism

Reactions:
- GM2 => GM3. GM2 + H2O <=> GM3 + N-Acetyl-D-galactosamine (R06004, EC 3.2.1.52). Catalysed by hexosaminidase: AWJ20_111.

Other genes on the map:
- AWJ20_1826: hypothetical protein [K03372; EC 2.3.1.-]
